# Cell cycle organisation > mitosis and meiosis > metaphase to anaphase transition > Anaphase-Promoting Complex/Cyclosome (APC/C)-dependent ubiquitination > regulatory protein (OSD1/UVI4)

Organism: Lolium perenne
Source: MapMan bin assignment (PLAZA 5.0)

Genes assigned to this bin (3):
- V3.Lp_chr2_0G15730
- V3.Lp_chr2_0G15738
- V3.Lp_chr6_0G10788

Identifier: 13.3.3.1.5
Parent bin: Cell cycle organisation > mitosis and meiosis > metaphase to anaphase transition > Anaphase-Promoting Complex/Cyclosome (APC/C)-dependent ubiquitination
